Two-component system - Anaerobacillus isosaccharinicus
KEGG pathway aia02020
Organism: Anaerobacillus isosaccharinicus (Prokaryotes > Bacteria > Bacilli > Anaerobacillus)
The steps and any description are KEGG's general ones. This genome's genes are matched to them by orthology.
Class: Environmental Information Processing > Signal transduction

Two-component signal transduction systems enable bacteria to sense, respond, and adapt to changes in their environment or in their intracellular state. Each two-component system consists of a sensor protein-histidine kinase (HK) and a response regulator (RR). In the prototypical two-component pathway, the sensor HK phosphorylates its own conserved His residue in response to a signal(s) in the environment. Subsequently, the phosphoryl group of HK is transferred onto a specific Asp residue on the RR. The activated RR can then effect changes in cellular physiology, often by regulating gene expression. Two-component pathways thus often enable cells to sense and respond to stimuli by inducing changes in transcription.

## Interactions and regulation (reference wiring, genes placed by orthology)
Key: -> activation, -| inhibition, => induced expression, =| repressed expression, --- binding, -+- dissociation, ..> indirect effect, -/- lost interaction, ... state change.
Orthophosphate is linked to pnpS (relation type not given)
pnpS -> AWH56_014325 [phoB1] (phosphorylation)
AWH56_014325 [phoB1] => AWH56_001920 [ALP]
AWH56_001330 [cssS] -> AWH56_001335 [cssR] (phosphorylation)
AWH56_001335 [cssR] => AWH56_021190 [degP]
AWH56_005460 [degS] -> AWH56_005455 [degU] (phosphorylation)
Potassium cation -> AWH56_010620 [kdpD]
Bacitracin/Ramoplanin A2/Vancomycin is linked to AWH56_003545 [liaS]/AWH56_015640 [liaS] (relation type not given)
AWH56_003545 [liaS]/AWH56_015640 [liaS] -> AWH56_003540 [liaR]/AWH56_015645 [liaR] (phosphorylation)
AWH56_003540 [liaR]/AWH56_015645 [liaR] => AWH56_003560 [liaI]; AWH56_003555 [liaH]; AWH56_003545 [liaS]/AWH56_015640 [liaS]; AWH56_003540 [liaR]/AWH56_015645 [liaR]
AWH56_003600 [desK] -> AWH56_003595 [desR] (phosphorylation)
AWH56_003595 [desR] => AWH56_003605 [FAD6]
Oxygen is linked to AWH56_025260 [resE] (relation type not given)
AWH56_025260 [resE] -> AWH56_004220 [resD] group (AWH56_004220 [resD], AWH56_004385 [resD], AWH56_009260 [resD], AWH56_025265 [resD]) (phosphorylation)
AWH56_004220 [resD] group => AWH56_016570 [COX15]
walK -> yycF (phosphorylation)
AWH56_013035 [nreC] => AWH56_013035 [nreC]
the complex of AWH56_016235 [cheA]/AWH56_017425 [cheA] + AWH56_002545 [mcp] group (AWH56_002545 [mcp], AWH56_004230 [mcp], AWH56_006355 [mcp], AWH56_009315 [mcp], AWH56_010355 [mcp], AWH56_012320 [mcp], AWH56_012970 [mcp], AWH56_013405 [mcp], AWH56_014285 [mcp], AWH56_014960 [mcp], AWH56_015015 [mcp], AWH56_015035 [mcp], AWH56_015295 [mcp], AWH56_016340 [mcp], AWH56_019160 [mcp], AWH56_022160 [mcp], AWH56_022650 [mcp]) + AWH56_017430 [cheW]/AWH56_019980 [cheW] -> AWH56_002320 [cheY] group (AWH56_002320 [cheY], AWH56_003125 [cheY], AWH56_017360 [cheY], AWH56_023620 [cheY]); AWH56_017420 [cheB]; AWH56_019240 [cheV] (phosphorylation)
AWH56_017420 [cheB] -| AWH56_002545 [mcp] group (demethylation)
AWH56_016240 [cheR]/AWH56_024885 [cheR] -> AWH56_002545 [mcp] group (methylation)
AWH56_010940 [kinB] group (AWH56_010940 [kinB], AWH56_013280 [kinB], AWH56_013285 [kinB], AWH56_020905 [kinB], AWH56_022505 [kinB]) -> AWH56_006435 [spo0F] (phosphorylation)
AWH56_006435 [spo0F] -> AWH56_001170 [spo0B] (phosphorylation)
AWH56_001170 [spo0B] -> spo0A (phosphorylation)
AWH56_019975 [kinA] -> AWH56_006435 [spo0F] (phosphorylation)
AWH56_016245 [kinE] -> AWH56_006435 [spo0F]; spo0A (phosphorylation)
Succinate/Fumarate is linked to AWH56_025920 [dctS] (relation type not given)
AWH56_025920 [dctS] -> AWH56_020995 [dctR]/AWH56_025915 [dctR] (phosphorylation)
dctP group (dctP, AWH56_002840 [dctP], AWH56_011090 [dctP], AWH56_012090 [dctP], AWH56_012905 [dctP], AWH56_013570 [dctP], AWH56_016055 [dctP], AWH56_021890 [dctP], AWH56_025910 [dctP]) -> AWH56_025920 [dctS]
AWH56_012425 [lytS] -> AWH56_012420 [lytT] (phosphorylation)
AWH56_012150 [yesM] -> AWH56_012155 [yesN] (phosphorylation)
flgM -| AWH56_017450 [fliA]

## Genes
pnpS (AWH56_014330): two-component system histidine kinase PnpS [K07636; EC 2.7.13.3]
AWH56_014325: response regulator transcription factor [K07658]
AWH56_001920: alkaline phosphatase [K01077; EC 3.1.3.1]
AWH56_014965: PstS family phosphate ABC transporter substrate-binding protein [K02040]
AWH56_001330: sensor histidine kinase [K07650; EC 2.7.13.3]
AWH56_001335: response regulator transcription factor [K07770]
AWH56_021190: S1C family serine protease [K04771; EC 3.4.21.107]
AWH56_004330: ferric reductase-like transmembrane domain-containing protein [K17247]
AWH56_004760: flagellin [K02406]
hag (AWH56_005020): flagellin Hag [K02406]
AWH56_017450: FliA/WhiG family RNA polymerase sigma factor [K02405]
motP (AWH56_013995): flagellar motor protein MotP [K02556]
AWH56_010620: universal stress protein [K07646; EC 2.7.13.3]
AWH56_012375: tripartite tricarboxylate transporter permease [K07793]
AWH56_012370: tripartite tricarboxylate transporter TctB family protein [K07794]
AWH56_012360: tripartite tricarboxylate transporter substrate binding protein [K07795]
AWH56_025260: ATP-binding protein [K07651; EC 2.7.13.3]
AWH56_004220: response regulator transcription factor [K07775]
AWH56_004385: response regulator transcription factor [K07775]
AWH56_009260: response regulator transcription factor [K07775]
AWH56_025265: response regulator transcription factor [K07775]
AWH56_016570: COX15/CtaA family protein [K02259; EC 1.17.99.9]
walK (AWH56_006935): cell wall metabolism sensor histidine kinase WalK [K07652; EC 2.7.13.3]
yycF (AWH56_006940): response regulator YycF [K07668]
dnaA (AWH56_007135): chromosomal replication initiator protein DnaA [K02313]
AWH56_021455: ABC transporter permease [K09813]
AWH56_021450: ABC transporter ATP-binding protein [K09814; EC 7.6.2.-]
AWH56_019975: PAS domain-containing sensor histidine kinase [K02491; EC 2.7.13.3]
AWH56_010940: ATP-binding protein [K07697; EC 2.7.13.3]
AWH56_013280: ATP-binding protein [K07697; EC 2.7.13.3]
AWH56_013285: ATP-binding protein [K07697; EC 2.7.13.3]
AWH56_020905: ATP-binding protein [K07697; EC 2.7.13.3]
AWH56_022505: ATP-binding protein [K07697; EC 2.7.13.3]
AWH56_023350: kinase-associated lipoprotein B [K06347]
AWH56_016245: response regulator [K13533; EC 2.7.13.3]
AWH56_006435: response regulator [K02490]
AWH56_001170: Spo0B C-terminal domain-containing protein [K06375; EC 2.7.-.-]
spo0A (AWH56_026035): sporulation transcription factor Spo0A [K07699]
AWH56_002820: HpcH/HpaI aldolase/citrate lyase family protein [K01644; EC 4.1.3.34]
AWH56_025920: ATP-binding protein [K11691; EC 2.7.13.3]
AWH56_020995: response regulator [K11692]
AWH56_025915: response regulator [K11692]
AWH56_014250: NAD(P)-dependent malic enzyme [K00027; EC 1.1.1.38]
AWH56_012425: sensor histidine kinase [K07704; EC 2.7.13.3]
AWH56_012420: LytR/AlgR family response regulator transcription factor [K07705]
AWH56_024280: L-lactate MFS transporter [K08177]
fdnG (AWH56_013365): formate dehydrogenase-N subunit alpha [K08348; EC 1.17.5.3]
AWH56_002435: formate dehydrogenase subunit gamma [K08350]
csrA (AWH56_005025): carbon storage regulator CsrA [K03563]
AWH56_005460: sensor histidine kinase [K07777; EC 2.7.13.3]
AWH56_005455: response regulator [K07692]
AWH56_003600: histidine kinase [K07778; EC 2.7.13.3]
AWH56_003595: response regulator [K07693]
AWH56_003605: fatty acid desaturase [K10255; EC 1.14.19.23, 1.14.19.45]
AWH56_003545: sensor histidine kinase [K11617; EC 2.7.13.3]
AWH56_015640: histidine kinase [K11617; EC 2.7.13.3]
AWH56_003540: response regulator [K11618]
AWH56_015645: response regulator transcription factor [K11618]
AWH56_003560: flagellar basal body rod protein [K11619]
AWH56_003555: PspA/IM30 family protein [K11620]
liaF (AWH56_003550): cell wall-active antibiotics response protein LiaF [K11622]
liaF (AWH56_015635): cell wall-active antibiotics response protein LiaF [K11622]
AWH56_013035: response regulator [K07696]
glnA (AWH56_017795): type I glutamate--ammonia ligase [K01915; EC 6.3.1.2]
AWH56_019860: CoA transferase subunit A [K01034; EC 2.8.3.8, 2.8.3.9]
AWH56_019855: 3-oxoacid CoA-transferase subunit B [K01035; EC 2.8.3.8, 2.8.3.9]
AWH56_014620: short-chain fatty acid transporter [K02106]
AWH56_006475: acetyl-CoA C-acetyltransferase [K00626; EC 2.3.1.9]
AWH56_019535: beta-ketoacyl synthase N-terminal-like domain-containing protein [K00626; EC 2.3.1.9]
rpoN (AWH56_004665): RNA polymerase factor sigma-54 [K03092]
AWH56_024435: hydrogenase small subunit [K06282; EC 1.12.99.6]
AWH56_024430: nickel-dependent hydrogenase large subunit [K06281; EC 1.12.99.6]
AWH56_016240: CheR family methyltransferase [K00575; EC 2.1.1.80]
AWH56_024885: CheR family methyltransferase [K00575; EC 2.1.1.80]
AWH56_002545: methyl-accepting chemotaxis protein [K03406]
AWH56_004230: methyl-accepting chemotaxis protein [K03406]
AWH56_006355: methyl-accepting chemotaxis protein [K03406]
AWH56_009315: methyl-accepting chemotaxis protein [K03406]
AWH56_010355: methyl-accepting chemotaxis protein [K03406]
AWH56_012320: methyl-accepting chemotaxis protein [K03406]
AWH56_012970: methyl-accepting chemotaxis protein [K03406]
AWH56_013405: methyl-accepting chemotaxis protein [K03406]
AWH56_014285: methyl-accepting chemotaxis protein [K03406]
AWH56_014960: methyl-accepting chemotaxis protein [K03406]
AWH56_015015: methyl-accepting chemotaxis protein [K03406]
AWH56_015035: methyl-accepting chemotaxis protein [K03406]
AWH56_015295: methyl-accepting chemotaxis protein [K03406]
AWH56_016340: methyl-accepting chemotaxis protein [K03406]
AWH56_019160: methyl-accepting chemotaxis protein [K03406]
AWH56_022160: methyl-accepting chemotaxis protein [K03406]
AWH56_022650: methyl-accepting chemotaxis protein [K03406]
AWH56_017430: chemotaxis protein CheW [K03408]
AWH56_019980: chemotaxis protein CheW [K03408]
AWH56_016235: response regulator [K03407; EC 2.7.13.3]
AWH56_017425: chemotaxis protein CheW [K03407; EC 2.7.13.3]
AWH56_002320: response regulator [K03413]
AWH56_003125: response regulator [K03413]
AWH56_017360: response regulator [K03413]
AWH56_023620: response regulator [K03413]
AWH56_017420: protein-glutamate methylesterase/protein-glutamine glutaminase [K03412; EC 3.1.1.61, 3.5.1.44]
AWH56_019240: chemotaxis protein [K03415]
AWH56_002840: TRAP transporter substrate-binding protein [K11688]
AWH56_011090: DctP family TRAP transporter solute-binding subunit [K11688]
AWH56_012090: DctP family TRAP transporter solute-binding subunit [K11688]
AWH56_012905: TRAP transporter substrate-binding protein [K11688]
dctP (AWH56_013120): TRAP transporter substrate-binding protein DctP [K11688]
AWH56_013570: TRAP transporter substrate-binding protein [K11688]
AWH56_016055: TRAP transporter substrate-binding protein [K11688]
dctP (AWH56_018015): TRAP transporter substrate-binding protein DctP [K11688]
AWH56_021890: TRAP transporter substrate-binding protein [K11688]
AWH56_025910: DctP family TRAP transporter solute-binding subunit [K11688]
AWH56_002835: TRAP transporter small permease [K11689]
AWH56_012095: TRAP transporter small permease [K11689]
AWH56_012910: TRAP transporter small permease [K11689]
AWH56_013125: TRAP transporter small permease subunit [K11689]
AWH56_013575: TRAP transporter small permease [K11689]
AWH56_016060: TRAP transporter small permease [K11689]
AWH56_018020: TRAP transporter small permease [K11689]
AWH56_021885: TRAP transporter small permease [K11689]
AWH56_002830: TRAP transporter large permease [K11690]
AWH56_012100: TRAP transporter large permease [K11690]
AWH56_012915: TRAP transporter large permease [K11690]
AWH56_013130: TRAP transporter large permease [K11690]
AWH56_013580: TRAP transporter large permease [K11690]
AWH56_016065: TRAP transporter large permease [K11690]
AWH56_018025: TRAP transporter large permease [K11690]
AWH56_021880: TRAP transporter large permease [K11690]
AWH56_015080: Crp/Fnr family transcriptional regulator [K10914]
AWH56_015515: Crp/Fnr family transcriptional regulator [K10914]
AWH56_025165: Crp/Fnr family transcriptional regulator [K10914]
glsA (AWH56_016550): glutaminase A [K01425; EC 3.5.1.2]
AWH56_012150: sensor histidine kinase [K07718; EC 2.7.13.3]
AWH56_012155: response regulator transcription factor [K07720]
AWH56_014545: cbb3-type cytochrome c oxidase subunit I [K00404; EC 7.1.1.9]
AWH56_014540: cbb3-type cytochrome c oxidase subunit II [K00405]
AWH56_025720: low molecular weight protein-tyrosine-phosphatase [K25307; EC 3.1.3.48]
wecB (AWH56_006330): non-hydrolyzing UDP-N-acetylglucosamine 2-epimerase [K01791; EC 5.1.3.14]
AWH56_006045: nucleotide sugar dehydrogenase [K02472; EC 1.1.1.336]
flgM (AWH56_005060): flagellar biosynthesis anti-sigma factor FlgM [K02398]
